Threonine and Lysine Metabolism in Gordonia sputi NBRC 100414
Subsystem of EMBL GEMs Gordonia sputi NBRC 100414, a genome-scale metabolic model of Gordonia sputi NBRC 100414. It holds 13 reactions and 16 genes.
The model file names no subsystems; reactions are grouped by the subsystem or pathway that their identifiers have in BiGG, VMH, KEGG or MetaCyc, so a group may be only a fragment of its pathway.

- L-Aspartate + ATP <-> 4-Phospho-L-aspartate + ADP in the cytosol. Aspartate kinase (EC 2.7.2.4), encoded by WP_005209522.1.
- L-Aspartate 4-semialdehyde + NADP+ + Phosphate <-> 4-Phospho-L-aspartate + H+ + NADPH in the cytosol. Aspartate-semialdehyde dehydrogenase (EC 1.2.1.11), encoded by WP_005209524.1.
- L-Allo-threonine + NADP+ <-> L-2-Amino-3-oxobutanoate + H+ + NADPH in the cytosol. L-allo-threonine dehydrogenase (EC 1.1.1.381), encoded by WP_039857068.1.
- L-Homoserine + NADP+ <-> L-Aspartate 4-semialdehyde + H+ + NADPH in the cytosol. Homoserine dehydrogenase (NADPH) (EC 1.1.1.3), encoded by WP_005205758.1.
- L-Aspartate 4-semialdehyde + Pyruvate -> 2,3-Dihydrodipicolinate + H+ + 2 H2O in the cytosol. Dihydrodipicolinate synthase, encoded by WP_005204512.1.
- 2,3-Dihydrodipicolinate + H+ + NADPH -> NADP+ + 2,3,4,5-Tetrahydrodipicolinate in the cytosol. Dihydrodipicolinate reductase (NADPH) (EC 1.3.1.26), encoded by WP_005204484.1 or WP_005209533.1.
- H2O + Succinyl-CoA + 2,3,4,5-Tetrahydrodipicolinate -> CoA + N-Succinyl-2-L-amino-6-oxoheptanedioate in the cytosol. Tetrahydrodipicolinate succinylase (EC 2.3.1.117), encoded by WP_005207373.1.
- 2-Oxoglutarate + N-Succinyl-LL-2,6-diaminoheptanedioate <-> L-Glutamate + N-Succinyl-2-L-amino-6-oxoheptanedioate in the cytosol. Succinyldiaminopimelate transaminase (EC 2.6.1.17), encoded by WP_005204411.1 or WP_005207374.1.
- ATP + L-Homoserine -> ADP + H+ + O-Phospho-L-homoserine in the cytosol. Homoserine kinase (EC 2.7.1.39), encoded by WP_039855516.1.
- H2O + O-Phospho-L-homoserine -> Phosphate + L-Threonine in the cytosol. Threonine synthase (EC 4.2.3.1), encoded by WP_005205757.1.
- H2O + N-Succinyl-LL-2,6-diaminoheptanedioate -> LL-2,6-Diaminoheptanedioate + Succinate in the cytosol. Succinyl-diaminopimelate desuccinylase (EC 3.5.1.18), encoded by WP_005206315.1 or WP_005207365.1.
- LL-2,6-Diaminoheptanedioate <-> Meso-2,6-Diaminoheptanedioate in the cytosol. Diaminopimelate epimerase (EC 5.1.1.7), encoded by WP_005204564.1.
- Meso-2,6-Diaminoheptanedioate + H+ -> CO2 + L-Lysine in the cytosol. Diaminopimelate decarboxylase (EC 4.1.1.20), encoded by WP_005205759.1.

Genes: WP_005209524.1, WP_005209522.1, WP_039857068.1, WP_005205759.1, WP_005204564.1, WP_005204484.1, WP_005209533.1, WP_005204512.1, WP_005205758.1, WP_039855516.1, WP_005206315.1, WP_005207365.1, WP_005204411.1, WP_005207374.1, WP_005207373.1, WP_005205757.1